ADP-L-glycero-beta-D-manno-heptose biosynthesis in Rhodoferax koreensis

Class: Nucleotide-sugar biosynthesis. Proteins placed by automatic annotation (unreviewed entries).

Sub-pathway: ADP-L-glycero-beta-D-manno-heptose from D-glycero-beta-D-manno-heptose 7-phosphate
Step 4 of 4: ADP-glyceromanno-heptose 6-epimerase (EC 5.1.3.20). Genes: hldD (RD110_07780, A0A1P8JTM1)
  ADP-D-glycero-beta-D-manno-heptose = ADP-L-glycero-beta-D-manno-heptose [RHEA:17577]
